Organism: Gossypium lobatum. Proteins placed by automatic annotation (unreviewed entries).

Other members. Genes: Golob_010506 (A0A7J8MLM4)

Pathway: FMN biosynthesis (cofactor biosynthesis) in Gossypium lobatum.
